Transport, Inner Membrane in Actinomyces hordeovulneris DSM 20732
Subsystem of EMBL GEMs Actinomyces hordeovulneris DSM 20732, a genome-scale metabolic model of Actinomyces hordeovulneris DSM 20732. It holds 97 reactions and 40 genes.
The model file names no subsystems; reactions are grouped by the subsystem or pathway that their identifiers have in BiGG, VMH, KEGG or MetaCyc, so a group may be only a fragment of its pathway.

reaction | equation | compartment | EC | gene rule | PMID
1,2 diacylglycerol transport via flipping (periplasm to cytoplasm, n-C16:0) | 1,2-Diacyl-sn-glycerol (dihexadecanoyl, n-C16:0) [periplasm] -> 1,2-Diacyl-sn-glycerol (dihexadecanoyl, n-C16:0) [cytosol] | several | - | - | -
1,2 diacylglycerol transport via flipping (periplasm to cytoplasm, n-C18:1) | 1,2-Diacyl-sn-glycerol (dioctadec-11-enoyl, n-C18:1) [periplasm] -> 1,2-Diacyl-sn-glycerol (dioctadec-11-enoyl, n-C18:1) [cytosol] | several | - | - | -
2-Acyl-sn-glycero-3-phosphoethanolamine (n-C12:0) transporter via facilitated diffusion (periplasm) | 2-Acyl-sn-glycero-3-phosphoethanolamine (n-C12:0) [periplasm] -> 2-Acyl-sn-glycero-3-phosphoethanolamine (n-C12:0) [cytosol] | several | - | - | -
2-Acyl-sn-glycero-3-phosphoethanolamine (n-C14:0) transporter via facilitated diffusion (periplasm) | 2-Acyl-sn-glycero-3-phosphoethanolamine (n-C14:0) [periplasm] -> 2-Acyl-sn-glycero-3-phosphoethanolamine (n-C14:0) [cytosol] | several | - | - | -
2-Acyl-sn-glycero-3-phosphoethanolamine (n-C14:1) transporter via facilitated diffusion (periplasm) | 2-Acyl-sn-glycero-3-phosphoethanolamine (n-C14:1) [periplasm] -> 2-Acyl-sn-glycero-3-phosphoethanolamine (n-C14:1) [cytosol] | several | - | - | -
2-Acyl-sn-glycero-3-phosphoethanolamine (n-C16:0) transporter via facilitated diffusion (periplasm) | 2-Acyl-sn-glycero-3-phosphoethanolamine (n-C16:0) [periplasm] -> 2-Acyl-sn-glycero-3-phosphoethanolamine (n-C16:0) [cytosol] | several | - | - | -
2-Acyl-sn-glycero-3-phosphoethanolamine (n-C16:1) transporter via facilitated diffusion (periplasm) | 2-Acyl-sn-glycero-3-phosphoethanolamine (n-C16:1) [periplasm] -> 2-Acyl-sn-glycero-3-phosphoethanolamine (n-C16:1) [cytosol] | several | - | - | -
2-Acyl-sn-glycero-3-phosphoethanolamine (n-C18:0) transporter via facilitated diffusion (periplasm) | 2-Acyl-sn-glycero-3-phosphoethanolamine (n-C18:0) [periplasm] -> 2-Acyl-sn-glycero-3-phosphoethanolamine (n-C18:0) [cytosol] | several | - | - | -
2-Acyl-sn-glycero-3-phosphoethanolamine (n-C18:1) transporter via facilitated diffusion (periplasm) | 2-Acyl-sn-glycero-3-phosphoethanolamine (n-C18:1) [periplasm] -> 2-Acyl-sn-glycero-3-phosphoethanolamine (n-C18:1) [cytosol] | several | - | - | -
2-Acyl-sn-glycero-3-phosphoglycerol (n-C12:0) transporter via facilitated diffusion (periplasm) | 2-Acyl-sn-glycero-3-phosphoglycerol (n-C12:0) [periplasm] -> 2-Acyl-sn-glycero-3-phosphoglycerol (n-C12:0) [cytosol] | several | - | - | -
2-Acyl-sn-glycero-3-phosphoglycerol (n-C14:0) transporter via facilitated diffusion (periplasm) | 2-Acyl-sn-glycero-3-phosphoglycerol (n-C14:0) [periplasm] -> 2-Acyl-sn-glycero-3-phosphoglycerol (n-C14:0) [cytosol] | several | - | - | -
2-Acyl-sn-glycero-3-phosphoglycerol (n-C14:1) transporter via facilitated diffusion (periplasm) | 2-Acyl-sn-glycero-3-phosphoglycerol (n-C14:1) [periplasm] -> 2-Acyl-sn-glycero-3-phosphoglycerol (n-C14:1) [cytosol] | several | - | - | -
2-Acyl-sn-glycero-3-phosphoglycerol (n-C16:0) transporter via facilitated diffusion (periplasm) | 2-Acyl-sn-glycero-3-phosphoglycerol (n-C16:0) [periplasm] -> 2-Acyl-sn-glycero-3-phosphoglycerol (n-C16:0) [cytosol] | several | - | - | -
2-Acyl-sn-glycero-3-phosphoglycerol (n-C16:1) transporter via facilitated diffusion (periplasm) | 2-Acyl-sn-glycero-3-phosphoglycerol (n-C16:1) [periplasm] -> 2-Acyl-sn-glycero-3-phosphoglycerol (n-C16:1) [cytosol] | several | - | - | -
2-Acyl-sn-glycero-3-phosphoglycerol (n-C18:0) transporter via facilitated diffusion (periplasm) | 2-Acyl-sn-glycero-3-phosphoglycerol (n-C18:0) [periplasm] -> 2-Acyl-sn-glycero-3-phosphoglycerol (n-C18:0) [cytosol] | several | - | - | -
O-Acetyl-L-serine export via facilitated transport | O-Acetyl-L-serine [cytosol] -> O-Acetyl-L-serine [periplasm] | several | - | WP_073822066.1 | -
Acetate reversible transport via proton symport (periplasm) | Acetate [periplasm] + H+ [periplasm] <-> Acetate [cytosol] + H+ [cytosol] | several | - | - | -
Adenine transport via proton symport (reversible) (periplasm) | Adenine [periplasm] + H+ [periplasm] <-> Adenine [cytosol] + H+ [cytosol] | several | - | WP_073824923.1 | -
Adenosine transport in via proton symport (periplasm) | Adenosine [periplasm] + H+ [periplasm] <-> Adenosine [cytosol] + H+ [cytosol] | several | - | - | -
D-alanyl-D-alanine (DalaDala) transport via ABC system (periplasm) | ATP [cytosol] + H2O [cytosol] + D-Alanyl-D-alanine [periplasm] -> ADP [cytosol] + D-Alanyl-D-alanine [cytosol] + H+ [cytosol] + Phosphate [cytosol] | several | - | (WP_073824033.1 and WP_073824067.1 and WP_073824069.1 and WP_073824706.1 and WP_084542652.1) or (WP_073824067.1 and WP_073824069.1 and WP_073824706.1 and WP_073824709.1 and WP_084542652.1) | -
L-alanine transport in via sodium symport (periplasm) | L-Alanine [periplasm] + Sodium [periplasm] -> L-Alanine [cytosol] + Sodium [cytosol] | several | - | WP_073824622.1 | -
Arginine/ornithine antiporter (periplasm) | Ornithine [cytosol] + L-Arginine [periplasm] <-> L-Arginine [cytosol] + Ornithine [periplasm] | several | - | WP_073824393.1 | -
Putrescine/ornithine antiporter (periplasm) | Ornithine [cytosol] + Putrescine [periplasm] <-> Putrescine [cytosol] + Ornithine [periplasm] | several | - | - | -
Arsenite efflux via ATP hydrolysis (periplasm) | Arsenite [cytosol] + ATP [cytosol] + H2O [cytosol] -> ADP [cytosol] + H+ [cytosol] + Phosphate [cytosol] + Arsenite [periplasm] | several | 3.6.3.16 | - | -
Arsenate reversible transport via symport (periplasm) | H+ [periplasm] + Arsenate [periplasm] <-> Arsenate [cytosol] + H+ [cytosol] | several | - | WP_073822124.1 | -
Butyrate transport via proton symport, reversible (periplasm) | Butyrate (n-C4:0) [periplasm] + H+ [periplasm] <-> Butyrate (n-C4:0) [cytosol] + H+ [cytosol] | several | - | - | -
Benzoate transport in via proton symport (periplasm) | H+ [periplasm] + Benzoate [periplasm] -> H+ [cytosol] + Benzoate [cytosol] | several | - | WP_084542538.1 | -
Calcium transport via ABC system (periplasm) | ATP [cytosol] + H2O [cytosol] + Calcium [periplasm] -> ADP [cytosol] + Calcium [cytosol] + H+ [cytosol] + Phosphate [cytosol] | several | 3.6.3.8 | WP_073823114.1 | -
L-Cysteinylglycine (Cys-Gly) transport via ABC system (periplasm) | ATP [cytosol] + H2O [cytosol] + Cys-Gly [periplasm] -> ADP [cytosol] + Cys-Gly [cytosol] + H+ [cytosol] + Phosphate [cytosol] | several | - | (WP_073824033.1 and WP_073824067.1 and WP_073824069.1 and WP_073824706.1 and WP_084542652.1) or (WP_073824067.1 and WP_073824069.1 and WP_073824706.1 and WP_073824709.1 and WP_084542652.1) | -
CO2 transporter via diffusion (periplasm) | CO2 [periplasm] <-> CO2 [cytosol] | several | - | none (spontaneous) | -
L-carnitine outward transport (H+ antiport) | L-Carnitine [periplasm] + H+ [periplasm] <-> L-Carnitine [cytosol] + H+ [cytosol] | several | - | WP_073825577.1 | -
Crotonobetaine transport via ABC system (periplasm) | ATP [cytosol] + H2O [cytosol] + Crotonobetaine [periplasm] -> ADP [cytosol] + Crotonobetaine [cytosol] + H+ [cytosol] + Phosphate [cytosol] | several | - | - | -
Cronobetaine outward transport (H+ antiport) | Crotonobetaine [periplasm] + H+ [periplasm] <-> Crotonobetaine [cytosol] + H+ [cytosol] | several | - | WP_073825577.1 | -
Copper transport via ABC system (periplasm) | ATP [cytosol] + H2O [cytosol] + Cu2+ [periplasm] -> ADP [cytosol] + Cu2+ [cytosol] + H+ [cytosol] + Phosphate [cytosol] | several | 3.6.3.4 | WP_073823445.1 and WP_084542599.1 and WP_084542600.1 | -
Cytidine transport in via proton symport (periplasm) | Cytidine [periplasm] + H+ [periplasm] <-> Cytidine [cytosol] + H+ [cytosol] | several | - | - | -
Deoxyadenosine transport in via proton symport (periplasm) | Deoxyadenosine [periplasm] + H+ [periplasm] -> Deoxyadenosine [cytosol] + H+ [cytosol] | several | - | - | -
D-alanine transport in via proton symport (periplasm) | D-Alanine [periplasm] + H+ [periplasm] -> D-Alanine [cytosol] + H+ [cytosol] | several | - | - | -
Deoxyguanosine transport in via proton symport (periplasm) | Deoxyguanosine [periplasm] + H+ [periplasm] -> Deoxyguanosine [cytosol] + H+ [cytosol] | several | - | - | -
D-lactate transport via proton symport (periplasm) | H+ [periplasm] + D-Lactate [periplasm] <-> H+ [cytosol] + D-Lactate [cytosol] | several | - | WP_073825685.1 | -
Ethanol reversible transport via proton symport (periplasm) | Ethanol [periplasm] + H+ [periplasm] -> Ethanol [cytosol] + H+ [cytosol] | several | - | - | -
Ethanol reversible transport via diffusion (periplasm) | Ethanol [periplasm] <-> Ethanol [cytosol] | several | - | none (spontaneous) | -
Formaldehyde transport via diffusion (periplasm) | Formaldehyde [periplasm] <-> Formaldehyde [cytosol] | several | - | none (spontaneous) | -
Iron (II) transport via ABC system (GTP) (periplasm) | GTP [cytosol] + H2O [cytosol] + Fe2+ [periplasm] -> Fe2+ [cytosol] + GDP [cytosol] + H+ [cytosol] + Phosphate [cytosol] | several | - | WP_073825862.1 | -
Iron (III) transport via ABC system (GTP) (periplasm) | GTP [cytosol] + H2O [cytosol] + Fe3+ [periplasm] -> Fe3+ [cytosol] + GDP [cytosol] + H+ [cytosol] + Phosphate [cytosol] | several | - | WP_073825862.1 | -
Formate transport via diffusion (cytoplasm to periplasm) | Formate [cytosol] -> Formate [periplasm] | several | - | - | -
D-galactose transport via ABC system (periplasm) | ATP [cytosol] + H2O [cytosol] + D-Galactose [periplasm] -> ADP [cytosol] + D-Galactose [cytosol] + H+ [cytosol] + Phosphate [cytosol] | several | 3.6.3.17 | (WP_073825115.1 and WP_073825116.1 and WP_073825256.1) or (WP_073825112.1 and WP_073825115.1 and WP_073825116.1 and WP_073825256.1) | -
D-glucuronate transport via proton symport, reversible (periplasm) | D-Glucuronate [periplasm] + H+ [periplasm] <-> D-Glucuronate [cytosol] + H+ [cytosol] | several | - | - | -
Glycine betaine transport via proton symport (periplasm) | Glycine betaine [periplasm] + H+ [periplasm] -> Glycine betaine [cytosol] + H+ [cytosol] | several | - | WP_073825577.1 | -
Glycolate transport via proton symport, reversible (periplasm) | Glycolate [periplasm] + H+ [periplasm] <-> Glycolate [cytosol] + H+ [cytosol] | several | - | WP_073825685.1 | -
Glycerol transport via channel (periplasm) | Glycerol [cytosol] <-> Glycerol [periplasm] | several | - | none (spontaneous) | -
Glycine transport in via sodium symport (periplasm) | Glycine [periplasm] + Sodium [periplasm] -> Glycine [cytosol] + Sodium [cytosol] | several | - | WP_073824622.1 | -
Guanine transport via diffusion (periplasm) | Guanine [periplasm] <-> Guanine [cytosol] | several | - | - | -
H2O transport via diffusion (periplasm) | H2O [periplasm] <-> H2O [cytosol] | several | - | none (spontaneous) | -
Hydrogen transport diffusion (periplasm) | H2 [periplasm] <-> H2 [cytosol] | several | - | none (spontaneous) | -
Hexanoate transport via proton symport, reversible (periplasm) | H+ [periplasm] + Hexanoate (n-C6:0) [periplasm] <-> H+ [cytosol] + Hexanoate (n-C6:0) [cytosol] | several | - | - | -
Hypoxanthine transport (periplasm) | Hypoxanthine [periplasm] <-> Hypoxanthine [cytosol] | several | - | - | -
L-leucine reversible transport via proton symport (periplasm) | H+ [periplasm] + L-Leucine [periplasm] <-> H+ [cytosol] + L-Leucine [cytosol] | several | - | - | -
L-lactate reversible transport via proton symport (periplasm) | H+ [periplasm] + L-Lactate [periplasm] <-> H+ [cytosol] + L-Lactate [cytosol] | several | - | WP_073825685.1 | -
L-lysine transport in via proton symport (periplasm) | H+ [periplasm] + L-Lysine [periplasm] -> H+ [cytosol] + L-Lysine [cytosol] | several | - | WP_073826115.1 | -
Methanol reversible transport via diffusion (periplasm) | Methanol [periplasm] <-> Methanol [cytosol] | several | - | none (spontaneous) | -
Phosphatidate transport via ABC system (n-C16:0, periplasm) | ATP [cytosol] + H2O [cytosol] + 1,2-dihexadecanoyl-sn-glycerol 3-phosphate [cytosol] -> ADP [cytosol] + H+ [cytosol] + Phosphate [cytosol] + 1,2-dihexadecanoyl-sn-glycerol 3-phosphate [periplasm] | several | - | WP_073825570.1 | -
Phosphatidate transport via ABC system (n-C18:0, periplasm) | ATP [cytosol] + H2O [cytosol] + 1,2-dioctadecanoyl-sn-glycerol 3-phosphate [cytosol] -> ADP [cytosol] + H+ [cytosol] + Phosphate [cytosol] + 1,2-dioctadecanoyl-sn-glycerol 3-phosphate [periplasm] | several | - | WP_073825570.1 | -
Phosphatidate transport via ABC system (n-C18:1, periplasm) | ATP [cytosol] + H2O [cytosol] + 1,2-dioctadec-11-enoyl-sn-glycerol 3-phosphate [cytosol] -> ADP [cytosol] + H+ [cytosol] + Phosphate [cytosol] + 1,2-dioctadec-11-enoyl-sn-glycerol 3-phosphate [periplasm] | several | - | WP_073825570.1 | -
Phosphatidylethanolamine transport via ABC system (n-C12:0, periplasm) | ATP [cytosol] + H2O [cytosol] + Phosphatidylethanolamine (didodecanoyl, n-C12:0) [cytosol] -> ADP [cytosol] + H+ [cytosol] + Phosphate [cytosol] + Phosphatidylethanolamine (didodecanoyl, n-C12:0) [periplasm] | several | - | WP_073825570.1 | -
Phosphatidylethanolamine transport via ABC system (n-C14:0, periplasm) | ATP [cytosol] + H2O [cytosol] + Phosphatidylethanolamine (ditetradecanoyl, n-C14:0) [cytosol] -> ADP [cytosol] + H+ [cytosol] + Phosphate [cytosol] + Phosphatidylethanolamine (ditetradecanoyl, n-C14:0) [periplasm] | several | - | WP_073825570.1 | -
Phosphatidylethanolamine transport via ABC system (n-C14:1, periplasm) | ATP [cytosol] + H2O [cytosol] + Phosphatidylethanolamine (ditetradec-7-enoyl, n-C14:1) [cytosol] -> ADP [cytosol] + H+ [cytosol] + Phosphate [cytosol] + Phosphatidylethanolamine (ditetradec-7-enoyl, n-C14:1) [periplasm] | several | - | WP_073825570.1 | -
Phosphatidylethanolamine transport via ABC system (n-C16:0, periplasm) | ATP [cytosol] + H2O [cytosol] + Phosphatidylethanolamine (dihexadecanoyl, n-C16:0) [cytosol] -> ADP [cytosol] + H+ [cytosol] + Phosphate [cytosol] + Phosphatidylethanolamine (dihexadecanoyl, n-C16:0) [periplasm] | several | - | WP_073825570.1 | -
Phosphatidylethanolamine transport via ABC system (n-C16:1, periplasm) | ATP [cytosol] + H2O [cytosol] + Phosphatidylethanolamine (dihexadec-9enoyl, n-C16:1) [cytosol] -> ADP [cytosol] + H+ [cytosol] + Phosphate [cytosol] + Phosphatidylethanolamine (dihexadec-9enoyl, n-C16:1) [periplasm] | several | - | WP_073825570.1 | -
Phosphatidylethanolamine transport via ABC system (n-C18:0, periplasm) | ATP [cytosol] + H2O [cytosol] + Phosphatidylethanolamine (dioctadecanoyl, n-C18:0) [cytosol] -> ADP [cytosol] + H+ [cytosol] + Phosphate [cytosol] + Phosphatidylethanolamine (dioctadecanoyl, n-C18:0) [periplasm] | several | - | WP_073825570.1 | -
Phosphatidylethanolamine transport via ABC system (n-C18:1, periplasm) | ATP [cytosol] + H2O [cytosol] + Phosphatidylethanolamine (dioctadec-11-enoyl, n-C18:1) [cytosol] -> ADP [cytosol] + H+ [cytosol] + Phosphate [cytosol] + Phosphatidylethanolamine (dioctadec-11-enoyl, n-C18:1) [periplasm] | several | - | WP_073825570.1 | -
Phosphatidylglycerol transport via ABC system (n-C12:0, periplasm) | ATP [cytosol] + H2O [cytosol] + Phosphatidylglycerol (didodecanoyl, n-C12:0) [cytosol] -> ADP [cytosol] + H+ [cytosol] + Phosphate [cytosol] + Phosphatidylglycerol (didodecanoyl, n-C12:0) [periplasm] | several | - | WP_073825570.1 | -
Phosphatidylglycerol transport via ABC system (n-C14:0, periplasm) | ATP [cytosol] + H2O [cytosol] + Phosphatidylglycerol (ditetradecanoyl, n-C14:0) [cytosol] -> ADP [cytosol] + H+ [cytosol] + Phosphate [cytosol] + Phosphatidylglycerol (ditetradecanoyl, n-C14:0) [periplasm] | several | - | WP_073825570.1 | -
Phosphatidylglycerol transport via ABC system (n-C14:1, periplasm) | ATP [cytosol] + H2O [cytosol] + Phosphatidylglycerol (ditetradec-7-enoyl, n-C14:1) [cytosol] -> ADP [cytosol] + H+ [cytosol] + Phosphate [cytosol] + Phosphatidylglycerol (ditetradec-7-enoyl, n-C14:1) [periplasm] | several | - | WP_073825570.1 | -
Phosphatidylglycerol transport via ABC system (n-C16:0, periplasm) | ATP [cytosol] + H2O [cytosol] + Phosphatidylglycerol (dihexadecanoyl, n-C16:0) [cytosol] -> ADP [cytosol] + H+ [cytosol] + Phosphate [cytosol] + Phosphatidylglycerol (dihexadecanoyl, n-C16:0) [periplasm] | several | - | WP_073825570.1 | -
Phosphatidylglycerol transport via ABC system (n-C16:1, periplasm) | ATP [cytosol] + H2O [cytosol] + Phosphatidylglycerol (dihexadec-9-enoyl, n-C16:1) [cytosol] -> ADP [cytosol] + H+ [cytosol] + Phosphate [cytosol] + Phosphatidylglycerol (dihexadec-9-enoyl, n-C16:1) [periplasm] | several | - | WP_073825570.1 | -
Phosphatidylglycerol transport via ABC system (n-C18:0, periplasm) | ATP [cytosol] + H2O [cytosol] + Phosphatidylglycerol (dioctadecanoyl, n-C18:0) [cytosol] -> ADP [cytosol] + H+ [cytosol] + Phosphate [cytosol] + Phosphatidylglycerol (dioctadecanoyl, n-C18:0) [periplasm] | several | - | WP_073825570.1 | -
Phosphatidylglycerol transport via ABC system (n-C18:1, periplasm) | ATP [cytosol] + H2O [cytosol] + Phosphatidylglycerol (dioctadec-11-enoyl, n-C18:1) [cytosol] -> ADP [cytosol] + H+ [cytosol] + Phosphate [cytosol] + Phosphatidylglycerol (dioctadec-11-enoyl, n-C18:1) [periplasm] | several | - | WP_073825570.1 | -
Phosphatidylglycerophosphate transport via ABC system (n-C16:0, periplasm) | ATP [cytosol] + H2O [cytosol] + Phosphatidylglycerophosphate (dihexadecanoyl, n-C16:0) [cytosol] -> ADP [cytosol] + H+ [cytosol] + Phosphate [cytosol] + Phosphatidylglycerophosphate (dihexadecanoyl, n-C16:0) [periplasm] | several | - | WP_073825570.1 | -
L-Prolinylglycine (Pro-Gly) transport via ABC system (periplasm) | ATP [cytosol] + H2O [cytosol] + L-Prolinylglycine [periplasm] -> ADP [cytosol] + H+ [cytosol] + Phosphate [cytosol] + L-Prolinylglycine [cytosol] | several | - | (WP_073824033.1 and WP_073824067.1 and WP_073824069.1 and WP_073824706.1 and WP_084542652.1) or (WP_073824067.1 and WP_073824069.1 and WP_073824706.1 and WP_073824709.1 and WP_084542652.1) | -
L-proline reversible transport via proton symport (periplasm) | H+ [periplasm] + L-Proline [periplasm] <-> H+ [cytosol] + L-Proline [cytosol] | several | - | WP_073825577.1 | -
Pyruvate reversible transport via proton symport (periplasm) | H+ [periplasm] + Pyruvate [periplasm] <-> H+ [cytosol] + Pyruvate [cytosol] | several | - | - | -
D-ribose transport via ABC system (periplasm) | ATP [cytosol] + H2O [cytosol] + D-Ribose [periplasm] -> ADP [cytosol] + H+ [cytosol] + Phosphate [cytosol] + D-Ribose [cytosol] | several | 3.6.3.17 | WP_073822626.1 or (WP_073825115.1 and WP_073825116.1 and WP_073825256.1) or (WP_073825112.1 and WP_073825115.1 and WP_073825116.1 and WP_073825256.1) | -
Salmochelin S4 transport via ABC system periplasm | ATP [cytosol] + H2O [cytosol] + Salmochelin-S4 [cytosol] -> ADP [cytosol] + H+ [cytosol] + Phosphate [cytosol] + Salmochelin-S4 [periplasm] | several | - | WP_073822548.1 | -
D Tartrate facilitated transport periplasm | D-tartrate [periplasm] <-> D-tartrate [cytosol] | several | - | - | -
Thiamine transport via ABC system (periplasm) | ATP [cytosol] + H2O [cytosol] + Thiamin [periplasm] -> ADP [cytosol] + H+ [cytosol] + Phosphate [cytosol] + Thiamin [cytosol] | several | - | (WP_073823378.1 and WP_073824698.1 and WP_073824701.1) or (WP_073823649.1 and WP_073824698.1 and WP_073824701.1) | -
Toluene transport via diffusion | Toluene [periplasm] <-> Toluene [cytosol] | several | - | - | -
Uracil transport in via proton symport (periplasm) | H+ [periplasm] + Uracil [periplasm] -> H+ [cytosol] + Uracil [cytosol] | several | - | WP_073825352.1 | -
L-valine reversible transport via proton symport (periplasm) | H+ [periplasm] + L-Valine [periplasm] <-> H+ [cytosol] + L-Valine [cytosol] | several | - | - | -
D-xylose transport via ABC system (periplasm) | ATP [cytosol] + H2O [cytosol] + D-Xylose [periplasm] -> ADP [cytosol] + H+ [cytosol] + Phosphate [cytosol] + D-Xylose [cytosol] | several | - | WP_073823370.1 and WP_073823372.1 and WP_073823374.1 | -
D-carnitine outward transport (H+ antiport) | D-Carnitine [periplasm] + H+ [periplasm] <-> D-Carnitine [cytosol] + H+ [cytosol] | several | - | WP_073825577.1 | -
L-carnitine/D-carnitine antiporter (periplasm) | D-Carnitine [cytosol] + L-Carnitine [periplasm] -> L-Carnitine [cytosol] + D-Carnitine [periplasm] | several | - | - | -
L-cysteine uptake via ABC system (periplasm) | ATP [cytosol] + H2O [cytosol] + L-Cysteine [periplasm] -> ADP [cytosol] + L-Cysteine [cytosol] + H+ [cytosol] + Phosphate [cytosol] | several | 3.6.3.21 | WP_073822829.1 and WP_073822831.1 and WP_073823679.1 | -
L-cysteine export via facilitated transport | L-Cysteine [cytosol] -> L-Cysteine [periplasm] | several | - | WP_073822066.1 | -
D-arabinose transport via proton symport (periplasm) | H+ [periplasm] + D Arabinose [periplasm] -> H+ [cytosol] + D Arabinose [cytosol] | several | - | - | -
D-arabinose transport via proton antiport (periplasm) | H+ [periplasm] + D Arabinose [cytosol] -> H+ [cytosol] + D Arabinose [periplasm] | several | - | WP_084542649.1 | -
L-threonine efflux transport via proton antiport (periplasm) | L-Threonine [cytosol] + H+ [periplasm] -> H+ [cytosol] + L-Threonine [periplasm] | several | - | WP_084542535.1 | -
L-threonine reversible transport via proton symport (periplasm) | H+ [periplasm] + L-Threonine [periplasm] <-> H+ [cytosol] + L-Threonine [cytosol] | several | - | - | -